Aerobic Glycolysis (Warburg Effect) in T Lymphocytes (PW126395)

Organism: Homo sapiens
Category: Metabolic

Reactions among these elements
1. β-D-Glucose 6-phosphate + NADP <=> 6-Phosphonoglucono-D-lactone + NADPH + Hydrogen Ion; catalyst: Glucose-6-phosphate 1-dehydrogenase (G6PD)
2. 6-Phosphonoglucono-D-lactone + Water => 6-Phosphogluconic acid + Hydrogen Ion; catalyst: 6-phosphogluconolactonase
3. 6-Phosphogluconic acid + NADP => D-Ribulose 5-phosphate + Carbon dioxide + NADPH; catalyst: 6-phosphogluconate dehydrogenase, decarboxylating (PGD)
4. D-Ribulose 5-phosphate <=> D-Ribose 5-phosphate; catalyst: Ribose-5-phosphate isomerase (RPIA), ribose-5-phosphate isomerase
5. Fructose 1,6-bisphosphate <=> Dihydroxyacetone phosphate + D-Glyceraldehyde 3-phosphate; catalyst: Fructose-bisphosphate aldolase A (ALDOA)
6. Dihydroxyacetone phosphate <=> D-Glyceraldehyde 3-phosphate; catalyst: Triosephosphate isomerase (TPI1), triosephosphate isomerase
7. D-Glyceraldehyde 3-phosphate + NAD => Glyceric acid 1,3-biphosphate + Phosphate + NADH; catalyst: Glyceraldehyde-3-phosphate dehydrogenase (GAPDH)
8. Glyceric acid 1,3-biphosphate + Adenosine diphosphate => 3-Phosphoglyceric acid + Adenosine triphosphate; catalyst: Phosphoglycerate kinase 1 (PGK1)
9. 3-Phosphoglyceric acid <=> 2-Phospho-D-glyceric acid; catalyst: Phosphoglycerate mutase 2 (PGAM2)
10. 2-Phospho-D-glyceric acid <=> Phosphoenolpyruvic acid + Water; catalyst: Alpha-enolase (ENO1)
11. Phosphoenolpyruvic acid + Adenosine diphosphate + Hydrogen Ion => Adenosine triphosphate + Pyruvic acid; catalyst: pyruvate kinase, Pyruvate kinase
12. Glyceric acid 1,3-biphosphate + NADPH + Hydrogen Ion <= D-Glyceraldehyde 3-phosphate + NADP + Phosphate; catalyst: Glyceraldehyde-3-phosphate dehydrogenase
13. L-Lactic acid + NAD <=> Pyruvic acid + NADH + Hydrogen Ion; catalyst: L-lactate dehydrogenase (LDHA)
14. β-D-Glucose 6-phosphate <=> Glucose 6-phosphate; catalyst: Glucose-6-phosphate isomerase (GPI), glucose-6-phosphate isomerase
15. Glucose 6-phosphate + Water => D-Glucose + Phosphate; catalyst: Glucose-6-phosphate isomerase
16. β-D-Glucose 6-phosphate <=> Fructose 6-phosphate; catalyst: Glucose-6-phosphate isomerase (GPI)
17. D-Erythrose 4-phosphate + Fructose 6-phosphate <=> D-Glyceraldehyde 3-phosphate + D-Sedoheptulose 7-phosphate; catalyst: Transaldolase (TALDO1)
18. D-Glyceraldehyde 3-phosphate + D-Sedoheptulose 7-phosphate <=> D-Ribose 5-phosphate + Xylulose 5-phosphate; catalyst: Transketolase (TKT), transketolase
19. D-Erythrose 4-phosphate + Xylulose 5-phosphate <=> Fructose 6-phosphate + D-Glyceraldehyde 3-phosphate; catalyst: Transketolase (TKT), transketolase
20. Fructose 6-phosphate <=> Glucose 6-phosphate; catalyst: Glucose-6-phosphate isomerase (GPI)

Proteins
Glyceraldehyde-3-phosphate dehydrogenase (GAPDH, P04406); Interferon gamma (IFNG, P01579); Monocarboxylate transporter 1 (SLC16A1, P53985); Solute carrier family 2, facilitated glucose transporter member 1 (SLC2A1, P11166); Glucose-6-phosphate isomerase (GPI, P06744); Phosphoglycerate kinase 1 (PGK1, P00558); Phosphoglycerate mutase 2 (PGAM2, P15259); Alpha-enolase (ENO1, P06733); L-lactate dehydrogenase A-like 6A (LDHAL6A, Q6ZMR3); Transaldolase (TALDO1, P37837); Transketolase (TKT, P29401); Ribose-5-phosphate isomerase (RPIA, P49247); 6-phosphogluconolactonase (PGLS, O95336); Glucose-6-phosphate 1-dehydrogenase (G6PD, P11413); 6-phosphogluconate dehydrogenase, decarboxylating (PGD, P52209); Hexokinase-1 (HK1, P19367); 6-phosphofructo-2-kinase/fructose-2,6-bisphosphatase 3 (PFKFB3, Q16875); Fructose-bisphosphate aldolase A (ALDOA, P04075); Triosephosphate isomerase (TPI1, P60174)

Compounds and other labels in the diagram
2-Phospho-D-glyceric acid; 3-Phosphoglyceric acid; 6-Phosphogluconic acid; 6-Phosphonoglucono-D-lactone; Activation; Adenosine diphosphate; Adenosine triphosphate; Carbon dioxide; Citric acid; D-Erythrose 4-phosphate; D-Glucose; D-Glyceraldehyde 3-phosphate; D-Ribose 5-phosphate; D-Ribulose 5-phosphate; D-Sedoheptulose 7-phosphate; Dihydroxyacetone phosphate; Fructose 1,6-bisphosphate; Fructose 6-phosphate; Glucose 6-phosphate; Glyceric acid 1,3-biphosphate; L-Lactic acid; Magnesium; NAD; NADH; NADP; NADPH; O-Phosphotyrosine; Phosphoenolpyruvic acid; Potassium; Proliferation; Pyruvic acid; Thiamine pyrophosphate; Water; Xylulose 5-phosphate; β-D-Glucose 6-phosphate

Description
The "Warburg effect" is historically associated with tumour cell generation of energy through glycolysis. However, this process is a less efficient way to produce ATP. It has recently been proposed to function as a metabolism adaptation to increase the uptake and incorporation of nutrients (nucleotides, amino acids, lipids, etc.), which allows the production of a new cell. This concept extends past tumour cells and into any cell that proliferates, specifically T lymphocyte cells. T cells are one of the most important white blood cells, and they are essential for the adaptive/acquired immune system. Glucose is converted to pyruvic acid via glycolysis. Pyruvate Kinase M2 is downregulated by tyrosine kinases (PI3K/Akt pathway). This downregulation will allow more lactic acid production by Lactate dehydrogenase A (LDHA). LDHA sustains aerobic glycolysis by regenerating NAD+ used in the glyceraldehyde-3-phosphate dehydrogenase (GAPDH) glycolysis step. In activated T cells, this increased activity of GAPDH will promote the expression of IFNg. The IFNg cytokine is essential for the T cell proliferation pathway.

References
PMID 19460998, PMID 12121659, PMID 13298683, PMID 22591674, PMID 8913875, PMID 23746840